Organism: Mus musculus (translated from human by orthology)
Evidence: text mining, prediction, high-throughput screens or automatic expansion of pathway diagrams; not curated as such by hand

Text-mined or predicted regulation:
- Esr1 (Estrogen receptor) regulates transcription of [this gene product] [HTRIdb, PAZAR, DoRothEA confidence D; PMID 18414489]
- Transcription factors without a cited paper, each regulates transcription of [this gene product]: Ctcf, E2f4, Ets1, Fos, Foxa1, Stat1 [PAZAR, DoRothEA confidence D]; E2f1 [RegNetwork, TRED, DoRothEA confidence D]; Gabpa [ENCODE-proximal]

Target: Tprkb
Identifier: Q8QZZ7
Protein name: EKC/KEOPS complex subunit Tprkb